MapMan bin: Cell cycle organisation > mitosis and meiosis > meiotic recombination > meiotic crossover > class I interference-sensitive crossover pathway > MSH4-MSH5 Holliday junction stabilizing heterodimer > component MSH4
Species: Amborella trichopoda
Database: MapMan bin assignment (PLAZA 5.0)
Identifier: 13.3.5.5.1.2.1
Parent bin: Cell cycle organisation > mitosis and meiosis > meiotic recombination > meiotic crossover > class I interference-sensitive crossover pathway > MSH4-MSH5 Holliday junction stabilizing heterodimer

Genes assigned to this bin (1):
- ATR0057G027
